EMBL GEMs Corynebacterium cystitidis DSM 20524: Sulfur metabolism
Organism: Corynebacterium cystitidis DSM 20524
4 reactions and 3 genes.
The model file names no subsystems; reactions are grouped by the subsystem or pathway that their identifiers have in BiGG, VMH, KEGG or MetaCyc, so a group may be only a fragment of its pathway.

1. Adenosine 5'-phosphosulfate reductase;, EC 1.8.4.10
   Adenosine 5'-phosphosulfate + Reduced thioredoxin -> AMP + 2 H+ + Sulfite + Oxidized thioredoxin  (cytosol)
   Genes: WP_092258033.1

2. Sulfite reductase (ferredoxin dependent)
   8 H+ + Sulfite + 3 Ferredoxin (reduced form 4:2) -> 3 H2O + Hydrogen sulfide + 3 Ferredoxin (oxidized form 4:2)  (cytosol)

3. MSHAMID
   H2O + Bimane conjugated mycothiol (mtb) -> 1D-myo-inositol 2-deoxy-D-glucopyranoside + Acetyl-cystine-bimane  (cytosol)
   Genes: WP_092258425.1

4. Mycothiol synthase
   Acetyl-CoA + Cys-1D-myo-inositol 2-deoxy-D-glucopyranoside -> CoA + Mycothiol (reduced)  (cytosol)
   Genes: WP_092260626.1

Genes: WP_092258033.1, WP_092258425.1, WP_092260626.1